A KEGG organism pathway
Organism: Natrinema versiforme (Prokaryotes > Archaea > Methanobacteriota > Natrinema)
Genes are placed on KEGG's reference pathway by orthology. The organism may not use every step.

## Reaction sequence 1
Step 1: D-Fructose 6-phosphate => D-Glucosamine 6-phosphate. L-Glutamine + D-Fructose 6-phosphate <=> L-Glutamate + D-Glucosamine 6-phosphate (R00768, EC 2.6.1.16). Catalysed by glutamine---fructose-6-phosphate transaminase (isomerizing): glmS (FEJ81_06055), glmS (FEJ81_06375), glmS (FEJ81_06880), glmS (FEJ81_13135).
Step 2: D-Glucosamine 6-phosphate <=> alpha-D-Glucosamine 1-phosphate. alpha-D-Glucosamine 1-phosphate <=> D-Glucosamine 6-phosphate (R02060, EC 5.4.2.10). Catalysed by phosphoglucosamine mutase: glmM (FEJ81_06895).
Step 3: alpha-D-Glucosamine 1-phosphate => N-Acetyl-alpha-D-glucosamine 1-phosphate. Acetyl-CoA + alpha-D-Glucosamine 1-phosphate <=> CoA + N-Acetyl-alpha-D-glucosamine 1-phosphate (R05332, EC 2.3.1.157). Catalysed by UDP-N-acetylglucosamine diphosphorylase / glucose-1-phosphate thymidylyltransferase / UDP-N-acetylgalactosamine diphosphorylase / glucosamine-1-phosphate N-acetyltransferase / galactosamine-1-phosphate N-acetyltransferase: FEJ81_06885, FEJ81_13465.
Step 4: N-Acetyl-alpha-D-glucosamine 1-phosphate => UDP-N-acetyl-alpha-D-glucosamine. UTP + N-Acetyl-alpha-D-glucosamine 1-phosphate <=> Diphosphate + UDP-N-acetyl-alpha-D-glucosamine (R00416, EC 2.7.7.23). Catalysed by UDP-N-acetylglucosamine diphosphorylase / glucose-1-phosphate thymidylyltransferase / UDP-N-acetylgalactosamine diphosphorylase / glucosamine-1-phosphate N-acetyltransferase / galactosamine-1-phosphate N-acetyltransferase: FEJ81_06885, FEJ81_13465.

## Reaction sequence 2 (genes listed for only part of it)
Step 1: D-Fructose 6-phosphate => D-Glucosamine 6-phosphate. Reaction R00768 (glmS), as in step 1 of reaction sequence 1.
Step 2: D-Glucosamine 6-phosphate <=> D-Galactosamine 6-phosphate. Reaction R12220. No gene is listed for this step.
Step 3: D-Galactosamine 6-phosphate <=> alpha-D-Galactosamine 1-phosphate. Reaction R12221. No gene is listed for this step.
Step 4: alpha-D-Galactosamine 1-phosphate => N-Acetyl-alpha-D-galactosamine 1-phosphate. Acetyl-CoA + alpha-D-Galactosamine 1-phosphate <=> CoA + N-Acetyl-alpha-D-galactosamine 1-phosphate (R12242, EC 2.3.1.276). Catalysed by UDP-N-acetylglucosamine diphosphorylase / glucose-1-phosphate thymidylyltransferase / UDP-N-acetylgalactosamine diphosphorylase / glucosamine-1-phosphate N-acetyltransferase / galactosamine-1-phosphate N-acetyltransferase: FEJ81_06885, FEJ81_13465.
Step 5: N-Acetyl-alpha-D-galactosamine 1-phosphate <=> UDP-N-acetyl-D-galactosamine. UTP + N-Acetyl-alpha-D-galactosamine 1-phosphate <=> Diphosphate + UDP-N-acetyl-D-galactosamine (R10183, EC 2.7.7.83). Catalysed by UDP-N-acetylglucosamine diphosphorylase / glucose-1-phosphate thymidylyltransferase / UDP-N-acetylgalactosamine diphosphorylase / glucosamine-1-phosphate N-acetyltransferase / galactosamine-1-phosphate N-acetyltransferase: FEJ81_06885, FEJ81_13465.

## Reaction sequence 3 (genes listed for only part of it)
Step 1: alpha-D-Glucose => alpha-D-Glucose 6-phosphate. ATP + alpha-D-Glucose <=> ADP + alpha-D-Glucose 6-phosphate (R01786, EC 2.7.1.2). Catalysed by glucokinase: FEJ81_03585.
Step 2: alpha-D-Glucose 6-phosphate <=> D-Glucose 1-phosphate. D-Glucose 1-phosphate <=> alpha-D-Glucose 6-phosphate (R00959, EC 5.4.2.2). Catalysed by phosphomannomutase / phosphoglucomutase: glmM (FEJ81_00460).
Step 3: D-Glucose 1-phosphate <=> UDP-glucose. Reaction R00289. No gene is listed for this step.

## Reaction sequence 4 (genes listed for only part of it)
Step 1: UDP-glucose => UDP-glucuronate. UDP-glucose + H2O + 2 NAD+ <=> UDP-glucuronate + 2 NADH + 2 H+ (R00286, EC 1.1.1.22). Catalysed by UDPglucose 6-dehydrogenase: FEJ81_05150.
Step 2: UDP-glucuronate => UDP-D-xylose. UDP-glucuronate <=> UDP-D-xylose + CO2 (R01384, EC 4.1.1.35). Catalysed by UDP-glucuronate decarboxylase: FEJ81_06415.
Step 3: UDP-D-xylose <=> UDP-L-arabinose. Reaction R01473. No gene is listed for this step.

## Reaction sequence 5 (genes listed for only part of it)
Step 1: D-Mannose => D-Mannose 6-phosphate. Reaction R01326. No gene is listed for this step.
Step 2: D-Mannose 6-phosphate <=> D-Mannose 1-phosphate (R01818, EC 5.4.2.8). Catalysed by phosphomannomutase / phosphoglucomutase: glmM.
Step 3: D-Mannose 1-phosphate <=> GDP-mannose. GTP + D-Mannose 1-phosphate <=> Diphosphate + GDP-mannose (R00885, EC 2.7.7.13). Catalysed by mannose-1-phosphate guanylyltransferase: FEJ81_16265.

## Further reactions
- UDP-glucose <=> UDP-alpha-D-galactose (R00291, EC 5.1.3.2). Catalysed by UDP-glucose 4-epimerase: FEJ81_03910, FEJ81_07085, FEJ81_08885.
- UDP-N-acetyl-alpha-D-glucosamine <=> UDP-N-acetyl-D-galactosamine (R00418, EC 5.1.3.7). Catalysed by UDP-N-acetylglucosamine/UDP-N-acetyl-alpha-D-glucosaminouronate 4-epimerase: FEJ81_06425.
- UDP-N-acetyl-alpha-D-glucosamine <=> UDP-N-acetyl-D-mannosamine (R00420, EC 5.1.3.14). Catalysed by UDP-N-acetylglucosamine 2-epimerase (non-hydrolysing): FEJ81_21655.
- alpha-D-Glucose 6-phosphate <=> beta-D-Fructose 6-phosphate (R02740, EC 5.3.1.9). Catalysed by glucose-6-phosphate isomerase: FEJ81_02165.
- alpha-D-Glucose 6-phosphate <=> D-Fructose 6-phosphate (R13199, EC 5.3.1.9). Catalysed by glucose-6-phosphate isomerase: FEJ81_02165.
- D-Glucose 1-phosphate => dTDP-glucose. dTTP + D-Glucose 1-phosphate <=> Diphosphate + dTDP-glucose (R02328, EC 2.7.7.24). Catalysed by glucose-1-phosphate thymidylyltransferase: FEJ81_05165, FEJ81_06060, FEJ81_06370, FEJ81_15655; UDP-N-acetylglucosamine diphosphorylase / glucose-1-phosphate thymidylyltransferase / UDP-N-acetylgalactosamine diphosphorylase / glucosamine-1-phosphate N-acetyltransferase / galactosamine-1-phosphate N-acetyltransferase: FEJ81_06885, FEJ81_13465.
- UDP-glucose => UDP-6-sulfoquinovose. UDP-glucose + Sulfite <=> UDP-6-sulfoquinovose + H2O (R05775, EC 3.13.1.1). Catalysed by UDP-sulfoquinovose synthase: FEJ81_21615.
- D-Fructose => D-Fructose 6-phosphate. ATP + D-Fructose <=> ADP + D-Fructose 6-phosphate (R00760, EC 2.7.1.4). Catalysed by fructokinase: FEJ81_11100.

The pathway described above: Amino sugar and nucleotide sugar metabolism - Natrinema versiforme
KEGG pathway nvr00520
Class: Metabolism > Glycan biosynthesis and metabolism

## Modules complete in this genome
- UDP-GlcNAc biosynthesis, prokaryotes, Fru-6P => UDP-GlcNAc (M00909)
